AGORA2 Bacteroides caecimuris I48: CoA synthesis
Organism: Bacteroides caecimuris I48
10 reactions and 8 genes.

1. acyl-carrier protein synthase, EC 2.7.8.7
   apoprotein + CoA -> acyl carrier protein + H+ + adenosine 3,5-bismonophosphate(4-)  (cytosol)

2. 3-methyl-2-oxobutanoate hydroxymethyltransferase, EC 2.1.2.11
   3-methyl-2-oxobutanoate + H2O + 5,10-Methylenetetrahydrofolate -> 2-Dehydropantoate + 5,6,7,8-Tetrahydrofolate  (cytosol)
   Genes: ADH74_RS16305

3. 2 dehydropantoate 2 reductase, EC 1.1.1.169
   2-Dehydropantoate + H+ + NADPH <-> NADP+ + (R)-Pantoate  (cytosol)
   Genes: ADH74_RS07770 or ADH74_RS01270

4. pantothenate synthase, EC 6.3.2.1
   beta-alanine + ATP + (R)-Pantoate -> AMP + H+ + (R)-Pantothenate + Diphosphate  (cytosol)
   Genes: ADH74_RS05500

5. Pantothenate Kinase, EC 2.7.1.33
   ATP + (R)-Pantothenate -> D-4-Phosphopantothenate + ADP + H+  (cytosol)
   Genes: ADH74_RS05220

6. Phosphopantothenate-Cysteine Ligase, EC 6.3.2.-, 6.3.2.5
   D-4-Phosphopantothenate + ATP + L-cysteine -> N-((R)-4-Phosphopantothenoyl)-L-cysteine + AMP + H+ + Diphosphate  (cytosol)
   Genes: ADH74_RS00785

7. Phosphopantothenoylcysteine Decarboxylase, EC 4.1.1.36
   N-((R)-4-Phosphopantothenoyl)-L-cysteine + H+ -> CO2 + Pantetheine 4-phosphate  (cytosol)
   Genes: ADH74_RS00785 and ADH74_RS00785

8. Phosphopantetheine Adenylyltransferase (Ec 2.7.7.3)
   ATP + H+ + Pantetheine 4-phosphate -> Dephospho-CoA + Diphosphate  (cytosol)
   Genes: ADH74_RS01605

9. Dephospho Coenzyme A Kinase, EC 2.7.1.24
   ATP + Dephospho-CoA -> ADP + CoA + H+  (cytosol)
   Genes: ADH74_RS03900

10. (R)-4-Phosphopantothenate:L-Cysteine Ligase Ec:6.3.2.5
   D-4-Phosphopantothenate + CTP + L-cysteine -> N-((R)-4-Phosphopantothenoyl)-L-cysteine + CMP + H+ + Diphosphate  (cytosol)
   Genes: ADH74_RS00785